Path2Models BMID000000141085: Caffeine metabolism
Organism: Emericella nidulans (strain FGSC A4 / ATCC 38163 / CBS 112.46 / NRRL 194 / M139)
6 reactions and 3 genes.
The model assigns no subsystems; reactions are grouped by the KEGG pathway of their KEGG reaction, so a group may be only a fragment of its pathway. Arrows are two-way because the pipeline did not curate directions.

1. 1-methylxanthine:oxygen oxidoreductase, EC 1.17.3.2
   hydrogen peroxide + 1-methyluric acid ⇌ 1-methyl-7H-xanthine + H2O + dioxygen  (intracellular)
   Genes: AN5613_2 or AN9178_2
   KEGG R07942

2. R07981, EC 1.7.3.3
   2 H2O + 1,3,7-trimethyluric acid + dioxygen ⇌ CO(2) + hydrogen peroxide + 3,6,8-Trimethylallantoin  (intracellular)
   Genes: AN9470_2
   KEGG R07981

3. 3,7-dimethylxanthine:oxygen oxidoreductase, EC 1.17.3.2
   H2O + dioxygen + theobromine ⇌ hydrogen peroxide + 3,7-dimethyluric acid  (intracellular)
   Genes: AN5613_2 or AN9178_2
   KEGG R07978

4. 7-methylxanthine:oxygen oxidoreductase, EC 1.17.3.2
   H2O + dioxygen + 7-methylxanthine ⇌ hydrogen peroxide + 7-methylurate  (intracellular)
   Genes: AN5613_2 or AN9178_2
   KEGG R07979

5. 1,7-dimethylxanthine:oxygen oxidoreductase, EC 1.17.3.2
   H2O + dioxygen + 1,7-dimethylxanthine ⇌ hydrogen peroxide + 1,7-dimethyluric acid  (intracellular)
   Genes: AN5613_2 or AN9178_2
   KEGG R07977

6. R07945, EC 1.14.14.1
   1,7-dimethylxanthine ⇌ 1,7-dimethyluric acid  (intracellular)
   Genes: AN5613_2 or AN9178_2
   KEGG R07945